# Glycerolipid metabolism - Antarcticirhabdus aurantiaca
KEGG pathway jav00561
Organism: Antarcticirhabdus aurantiaca (Prokaryotes > Bacteria > Alphaproteobacteria > Antarcticirhabdus)
The steps and any description are KEGG's general ones. This genome's genes are matched to them by orthology.
Class: Metabolism > Lipid metabolism

Reactions:
1-Acyl-sn-glycerol 3-phosphate => Phosphatidate. Phosphatidate + CoA <=> 1-Acyl-sn-glycerol 3-phosphate + Acyl-CoA (R02241, EC 2.3.1.51). Catalysed by 1-acyl-sn-glycerol-3-phosphate acyltransferase: OXU80_06480.
UDP-glucose => UDP-6-sulfoquinovose. UDP-glucose + Sulfite <=> UDP-6-sulfoquinovose + H2O (R05775, EC 3.13.1.1). Catalysed by UDP-sulfoquinovose synthase: OXU80_25635.
Glycerol => sn-Glycerol 3-phosphate. ATP + Glycerol <=> ADP + sn-Glycerol 3-phosphate (R00847, EC 2.7.1.30). Catalysed by glycerol kinase: glpK (OXU80_00250), OXU80_25300.
Acyl phosphate + sn-Glycerol 3-phosphate => 1-Acyl-sn-glycerol 3-phosphate. Acyl phosphate + sn-Glycerol 3-phosphate <=> 1-Acyl-sn-glycerol 3-phosphate + Orthophosphate (R12241, EC 2.3.1.275). Catalysed by acyl phosphate:glycerol-3-phosphate acyltransferase: plsY (OXU80_13005).
1,2-Diacyl-sn-glycerol => Phosphatidate. ATP + 1,2-Diacyl-sn-glycerol <=> ADP + Phosphatidate (R02240, EC 2.7.1.107). Catalysed by diacylglycerol kinase (ATP): OXU80_05370.
1,2-Diacyl-sn-glycerol => 1,2-Diacyl-3-alpha-D-glucosyl-sn-glycerol. UDP-glucose + 1,2-Diacyl-sn-glycerol <=> UDP + 1,2-Diacyl-3-alpha-D-glucosyl-sn-glycerol (R10850, EC 2.4.1.337). Catalysed by 1,2-diacylglycerol 3-alpha-glucosyltransferase/glucuronosyltransferase: OXU80_10845.
Glycerone => Glycerone phosphate. Phosphoenolpyruvate + Glycerone <=> Pyruvate + Glycerone phosphate (R01012, EC 2.7.1.121). Catalysed by phosphoenolpyruvate---glycerone phosphotransferase subunit DhaK: OXU80_05625; phosphoenolpyruvate---glycerone phosphotransferase subunit DhaL: OXU80_05630.
D-Glycerate => 2-Phospho-D-glycerate. D-Glycerate + ATP <=> 2-Phospho-D-glycerate + ADP (R08572, EC 2.7.1.165). Catalysed by glycerate 2-kinase: OXU80_00375.
Glycerol <=> D-Glyceraldehyde. Glycerol + NADP+ <=> D-Glyceraldehyde + NADPH + H+ (R01041, EC 1.1.1.2). Catalysed by alcohol dehydrogenase (NADP+): OXU80_05210.
Acyl-[acyl-carrier protein] => Acyl phosphate. Acyl-[acyl-carrier protein] + Orthophosphate <=> Acyl phosphate + Acyl-carrier protein (R12240, EC 2.3.1.274). Catalysed by phosphate acyltransferase: plsX (OXU80_16300).
